L-valine degradation in Micractinium conductrix

Class: Amino-acid degradation. Proteins placed by automatic annotation (unreviewed entries).

Member: 3-hydroxyisobutyrate dehydrogenase (EC 1.1.1.31). Genes: C2E20_1490 (A0A2P6VN30)
  3-hydroxy-2-methylpropanoate + NAD(+) = 2-methyl-3-oxopropanoate + NADH + H(+) [RHEA:17681]
